A KEGG organism pathway
Organism: Thermodesulfatator indicus (Prokaryotes > Bacteria > Thermodesulfobacteriota > Thermodesulfatator)
Projected from a reference pathway through KEGG orthologs, so not all of it need apply to this organism.

Reaction sequence 1 (genes listed for only part of it):
1. Oxaloacetate + Acetyl-CoA <=> Citrate. Citrate + CoA <=> Acetyl-CoA + H2O + Oxaloacetate (R00351, EC 2.3.3.3). Catalysed by citrate (Re)-synthase: Thein_0064.
2. Citrate <=> Isocitrate. Reaction R01325 then R01900 or R01324. No gene is listed for this step.
3. Isocitrate => 2-Oxoglutarate. Isocitrate + NADP+ <=> Oxalosuccinate + NADPH + H+ (R01899, EC 1.1.1.42). Catalysed by isocitrate dehydrogenase: Thein_1828. Then: Oxalosuccinate <=> 2-Oxoglutarate + CO2 (R00268, EC 1.1.1.42). Catalysed by isocitrate dehydrogenase: Thein_1828. Alternatively: Isocitrate + NADP+ <=> 2-Oxoglutarate + CO2 + NADPH + H+ (R00267, EC 1.1.1.42). Catalysed by isocitrate dehydrogenase: Thein_1828.

Further reactions:
  Fumarate <=> (S)-Malate. (S)-Malate <=> Fumarate + H2O (R01082, EC 4.2.1.2). Catalysed by fumarate hydratase subunit alpha: Thein_0959; fumarate hydratase subunit beta: Thein_1985.
  (S)-Malate <=> Oxaloacetate. (S)-Malate + NAD+ <=> Oxaloacetate + NADH + H+ (R00342, EC 1.1.1.37). Catalysed by malate dehydrogenase: Thein_1427.
  Pyruvate <=> Acetyl-CoA. 2 Reduced ferredoxin + Acetyl-CoA + CO2 + 2 H+ <=> 2 Oxidized ferredoxin + Pyruvate + CoA (R01196, EC 1.2.7.1). Catalysed by pyruvate ferredoxin oxidoreductase alpha subunit: Thein_1420; pyruvate ferredoxin oxidoreductase beta subunit: Thein_1421; pyruvate ferredoxin oxidoreductase delta subunit: Thein_1419; pyruvate ferredoxin oxidoreductase gamma subunit: Thein_1418.
  Pyruvate => Oxaloacetate. ATP + Pyruvate + HCO3- <=> ADP + Orthophosphate + Oxaloacetate (R00344, EC 6.4.1.1). Catalysed by pyruvate carboxylase: Thein_0972.

Compounds on the reference map, across all species:
Pyruvate; Acetyl-CoA; 2-Oxoglutarate; Oxaloacetate; Succinate; Thiamin diphosphate; Phosphoenolpyruvate; Succinyl-CoA; Fumarate; (S)-Malate; Citrate; Isocitrate; cis-Aconitate; 2-(alpha-Hydroxyethyl)thiamine diphosphate; Oxalosuccinate; 3-Carboxy-1-hydroxypropyl-ThPP; Enzyme N6-(lipoyl)lysine; Enzyme N6-(dihydrolipoyl)lysine; [Dihydrolipoyllysine-residue succinyltransferase] S-succinyldihydrolipoyllysine; [Dihydrolipoyllysine-residue acetyltransferase] S-acetyldihydrolipoyllysine

Name of this pathway: Citrate cycle (TCA cycle) - Thermodesulfatator indicus
KEGG pathway tid00020
Class: Metabolism > Carbohydrate metabolism

The citrate cycle (TCA cycle, Krebs cycle) is an important aerobic pathway for the final steps of the oxidation of carbohydrates and fatty acids. The cycle starts with acetyl-CoA, the activated form of acetate, derived from glycolysis and pyruvate oxidation for carbohydrates and from beta oxidation of fatty acids. The two-carbon acetyl group in acetyl-CoA is transferred to the four-carbon compound of oxaloacetate to form the six-carbon compound of citrate. In a series of reactions two carbons in citrate are oxidized to CO2 and the reaction pathway supplies NADH for use in the oxidative phosphorylation and other metabolic processes. The pathway also supplies important precursor metabolites including 2-oxoglutarate. At the end of the cycle the remaining four-carbon part is transformed back to oxaloacetate. According to the genome sequence data, many organisms seem to lack genes for the full cycle, but contain genes for specific segments.

Modules complete in this genome:
  Citrate cycle, first carbon oxidation, oxaloacetate => 2-oxoglutarate (M00010)
  Pyruvate oxidation, pyruvate => acetyl-CoA (M00307)

Related pathways:
  Glycolysis / Gluconeogenesis; Ascorbate and aldarate metabolism; Fatty acid biosynthesis; Oxidative phosphorylation; Arginine biosynthesis; Alanine, aspartate and glutamate metabolism; Valine, leucine and isoleucine degradation; Tyrosine metabolism; D-Amino acid metabolism; Glyoxylate and dicarboxylate metabolism
